MapMan bin: Plant organogenesis > root formation > lateral root
Species: Solanum tuberosum
Database: MapMan bin assignment (Mercator4 v7, UniTato)
Identifier: 29.2.4
Parent bin: Plant organogenesis > root formation
Child terms with annotated genes: 29 > 2 > 4 > 3 (2); Plant organogenesis > root formation > lateral root > regulatory protein *(ALF4) (1); Plant organogenesis > root formation > lateral root > plasma membrane-to-nucleus signalling factor *(BRX) (5); Plant organogenesis > root formation > lateral root > substrate adaptor *(HOLT) of SCF E3 ubiquitin ligase activity (1)

29 > 2 > 4 > 3 (2):
Soltu.DM.01G030930, Soltu.DM.10G007840

Plant organogenesis > root formation > lateral root > regulatory protein *(ALF4) (1):
Soltu.DM.08G008050

Plant organogenesis > root formation > lateral root > plasma membrane-to-nucleus signalling factor *(BRX) (5):
- Soltu.DM.06G022370
- Soltu.DM.12G004270
- Soltu.DM.08G021480
- Soltu.DM.07G012300
- Soltu.DM.08G003500

Plant organogenesis > root formation > lateral root > substrate adaptor *(HOLT) of SCF E3 ubiquitin ligase activity (1):
Soltu.DM.07G005230
